Proteasomal Pup-dependent pathway in Streptomyces afghaniensis 772

Class: Protein degradation. Proteins placed by automatic annotation (unreviewed entries).

Other members. Genes: pup (STAFG_6004, S4MBV4), prcA (STAFG_6002, S4MK02), pafA (STAFG_5998, S4MTJ2), prcB (STAFG_6003, S4MTJ7), prcB (STAFG_4771, S4MWJ1)
